Chorismate biosynthesis in Candidatus Pantoea floridensis

Class: Metabolic intermediate biosynthesis. Proteins placed by automatic annotation (unreviewed entries).

Sub-pathway: chorismate from D-erythrose 4-phosphate and phosphoenolpyruvate
Step 1 of 7: 3-deoxy-7-phosphoheptulonate synthase (EC 2.5.1.54). Genes: SAMN06273570_0112 (A0A286BLT7), SAMN06273570_0593 (A0A286BPL0), SAMN06273570_2798 (A0A286BW68)
  D-erythrose 4-phosphate + phosphoenolpyruvate + H2O = 7-phospho-2-dehydro-3-deoxy-D-arabino-heptonate + phosphate [RHEA:14717]
Step 2 of 7: 3-dehydroquinate synthase (EC 4.2.3.4). Genes: aroB (SAMN06273570_2158, A0A286BUI4)
  7-phospho-2-dehydro-3-deoxy-D-arabino-heptonate = 3-dehydroquinate + phosphate [RHEA:21968]
Step 3 of 7: 3-dehydroquinate dehydratase (EC 4.2.1.10). Genes: aroQ (SAMN06273570_2266, A0A286BUR9), aroQ (SAMN06273570_3663, A0A286BYJ4), aroQ (SAMN06273570_4460, A0A286DMI9)
  3-dehydroquinate = 3-dehydroshikimate + H2O [RHEA:21096]
Step 4 of 7: shikimate dehydrogenase (NADP(+)) (EC 1.1.1.25). Genes: aroE (SAMN06273570_2244, A0A286BUP7)
  shikimate + NADP(+) = 3-dehydroshikimate + NADPH + H(+) [RHEA:17737]
Step 5 of 7: shikimate kinase (EC 2.7.1.71). Genes: aroK (SAMN06273570_0890, A0A286BQZ7), aroK (SAMN06273570_2157, A0A286BUF8)
  shikimate + ATP = 3-phosphoshikimate + ADP + H(+) [RHEA:13121]
Step 6 of 7: 3-phosphoshikimate 1-carboxyvinyltransferase (EC 2.5.1.19). Genes: aroA (SAMN06273570_0411, A0A286BNK8)
  3-phosphoshikimate + phosphoenolpyruvate = 5-O-(1-carboxyvinyl)-3-phosphoshikimate + phosphate [RHEA:21256]
Step 7 of 7: chorismate synthase (EC 4.2.3.5). Genes: aroC (SAMN06273570_3093, A0A286BWZ2)
  5-O-(1-carboxyvinyl)-3-phosphoshikimate = chorismate + phosphate [RHEA:21020]
